Pathway: Lipoic acid metabolism - Microcoleus vaginatus
KEGG pathway mvag00785
Organism: Microcoleus vaginatus (Prokaryotes > Bacteria > Cyanobacteriota > Microcoleus)
The steps and any description are KEGG's general ones. This genome's genes are matched to them by orthology.
Class: Metabolism > Metabolism of cofactors and vitamins

Pyruvate oxidation, pyruvate => acetyl-CoA (module M00307, complete in this genome)
1. Pyruvate + Thiamin diphosphate => 2-(alpha-Hydroxyethyl)thiamine diphosphate. Pyruvate + Thiamin diphosphate <=> 2-(alpha-Hydroxyethyl)thiamine diphosphate + CO2 (R00014, EC 1.2.4.1). Catalysed by pyruvate dehydrogenase E1 component subunit alpha: pdhA (D0A34_27295); pyruvate dehydrogenase E1 component subunit beta: D0A34_15260.
2. 2-(alpha-Hydroxyethyl)thiamine diphosphate + Enzyme N6-(lipoyl)lysine <=> [Dihydrolipoyllysine-residue acetyltransferase] S-acetyldihydrolipoyllysine + Thiamin diphosphate (R03270, EC 1.2.4.1). Catalysed by pyruvate dehydrogenase E1 component subunit alpha: pdhA; pyruvate dehydrogenase E1 component subunit beta: D0A34_15260.
3. [Dihydrolipoyllysine-residue acetyltransferase] S-acetyldihydrolipoyllysine => Acetyl-CoA + Enzyme N6-(dihydrolipoyl)lysine. Acetyl-CoA + Enzyme N6-(dihydrolipoyl)lysine <=> CoA + [Dihydrolipoyllysine-residue acetyltransferase] S-acetyldihydrolipoyllysine (R02569, EC 2.3.1.12). Catalysed by pyruvate dehydrogenase E2 component (dihydrolipoyllysine-residue acetyltransferase): D0A34_23545.
- Alternative to steps 1-3: Pyruvate => Acetyl-CoA. Pyruvate + CoA + NAD+ <=> Acetyl-CoA + CO2 + NADH + H+ (R00209, EC 1.2.1.104). Catalysed by pyruvate dehydrogenase E1 component subunit alpha: pdhA; pyruvate dehydrogenase E1 component subunit beta: D0A34_15260; dihydrolipoyl dehydrogenase: lpdA (D0A34_23130); pyruvate dehydrogenase E2 component (dihydrolipoyllysine-residue acetyltransferase): D0A34_23545.
4. Enzyme N6-(dihydrolipoyl)lysine <=> Enzyme N6-(lipoyl)lysine. Enzyme N6-(dihydrolipoyl)lysine + NAD+ <=> Enzyme N6-(lipoyl)lysine + NADH + H+ (R07618, EC 1.8.1.4). Catalysed by dihydrolipoyl dehydrogenase: lpdA.

Lipoic acid biosynthesis, plants and bacteria, octanoyl-ACP => dihydrolipoyl-E2/H (module M00881, complete in this genome)
1. Octanoyl-[acp] => [Lipoyl-carrier protein E2]-N6-octanoyl-L-lysine. Octanoyl-[acp] + Lipoyl-carrier protein E2 <=> [Lipoyl-carrier protein E2]-N6-octanoyl-L-lysine + Acyl-carrier protein (R12427, EC 2.3.1.181). Catalysed by lipoyl(octanoyl) transferase: lipB (D0A34_01720).
2. [Lipoyl-carrier protein E2]-N6-octanoyl-L-lysine => Enzyme N6-(dihydrolipoyl)lysine. [Lipoyl-carrier protein E2]-N6-octanoyl-L-lysine + [Fe-S] cluster scaffold protein carrying a [4Fe-4S]2+ cluster + 2 S-Adenosyl-L-methionine + 2 Reduced [2Fe-2S] ferredoxin + 8 H+ <=> Enzyme N6-(dihydrolipoyl)lysine + [Fe-S] cluster scaffold protein + 2 Hydrogen sulfide + 4 Fe2+ + 2 L-Methionine + 2 5'-Deoxyadenosine + 2 Oxidized [2Fe-2S] ferredoxin (R12423, EC 2.8.1.8). Catalysed by lipoyl synthase: lipA (D0A34_21800), lipA (D0A34_11410).
3. From the substrate of step 1: Octanoyl-[acp] => [Glycine cleavage system H]-N6-octanoyl-L-lysine. Octanoyl-[acp] + Glycine cleavage system H <=> [Glycine cleavage system H]-N6-octanoyl-L-lysine + Acyl-carrier protein (R12428, EC 2.3.1.181). Catalysed by lipoyl(octanoyl) transferase: lipB.
4. [Glycine cleavage system H]-N6-octanoyl-L-lysine => Dihydrolipoylprotein. [Glycine cleavage system H]-N6-octanoyl-L-lysine + [Fe-S] cluster scaffold protein carrying a [4Fe-4S]2+ cluster + 2 S-Adenosyl-L-methionine + 2 Reduced [2Fe-2S] ferredoxin + 8 H+ <=> Dihydrolipoylprotein + [Fe-S] cluster scaffold protein + 2 Hydrogen sulfide + 4 Fe2+ + 2 L-Methionine + 2 5'-Deoxyadenosine + 2 Oxidized [2Fe-2S] ferredoxin (R12424, EC 2.8.1.8). Catalysed by lipoyl synthase: lipA.

Glycine cleavage system (module M00621, complete in this genome)
1. Glycine + Lipoylprotein <=> [Protein]-S8-aminomethyldihydrolipoyllysine + CO2 (R03425, EC 1.4.4.2). Catalysed by glycine cleavage system P protein (glycine dehydrogenase): gcvP (D0A34_12350).
2. [Protein]-S8-aminomethyldihydrolipoyllysine + Tetrahydrofolate <=> Dihydrolipoylprotein + 5,10-Methylenetetrahydrofolate + Ammonia (R04125, EC 2.1.2.10). Catalysed by glycine cleavage system T protein (aminomethyltransferase): gcvT (D0A34_12365).
3. Dihydrolipoylprotein <=> Lipoylprotein. Dihydrolipoylprotein + NAD+ <=> Lipoylprotein + NADH + H+ (R03815, EC 1.8.1.4). Catalysed by dihydrolipoyl dehydrogenase: lpdA.
4. From the substrate of step 2: Glycine + Tetrahydrofolate => Ammonia + 5,10-Methylenetetrahydrofolate. Glycine + Tetrahydrofolate + NAD+ <=> 5,10-Methylenetetrahydrofolate + Ammonia + CO2 + NADH + H+ (R01221, EC 1.4.1.27). Catalysed by glycine cleavage system P protein (glycine dehydrogenase): gcvP; dihydrolipoyl dehydrogenase: lpdA; glycine cleavage system T protein (aminomethyltransferase): gcvT; glycine cleavage system H protein: gcvH (D0A34_12355).

Further reactions
- (R)-Lipoate => Lipoyl-AMP. ATP + (R)-Lipoate <=> Diphosphate + Lipoyl-AMP (R07770, EC 6.3.1.20). Catalysed by lipoate---protein ligase: D0A34_05705.
- Octanoic acid => [Lipoyl-carrier protein E2]-N6-octanoyl-L-lysine. ATP + Octanoic acid + Lipoyl-carrier protein E2 <=> [Lipoyl-carrier protein E2]-N6-octanoyl-L-lysine + AMP + Diphosphate (R12429, EC 6.3.1.20). Catalysed by lipoate---protein ligase: D0A34_05705.
- (R)-Lipoate => Lipoylprotein. ATP + (R)-Lipoate + Glycine cleavage system H <=> Lipoylprotein + AMP + Diphosphate (R12433, EC 6.3.1.20). Catalysed by lipoate---protein ligase: D0A34_05705.
- Dihydrolipoate => Dihydrolipoyl-AMP. ATP + Dihydrolipoate <=> Dihydrolipoyl-AMP + Diphosphate (R12434). Catalysed by lipoate---protein ligase: D0A34_05705.
- (R)-Lipoate => Enzyme N6-(lipoyl)lysine. ATP + (R)-Lipoate + Lipoyl-carrier protein E2 <=> Enzyme N6-(lipoyl)lysine + AMP + Diphosphate (R12449, EC 6.3.1.20). Catalysed by lipoate---protein ligase: D0A34_05705.

Modules complete in this genome
- Glycine cleavage system (M00621)
- Pyruvate oxidation, pyruvate => acetyl-CoA (M00307)
- Lipoic acid biosynthesis, plants and bacteria, octanoyl-ACP => dihydrolipoyl-E2/H (M00881)
